EMBL GEMs Marinomonas posidonica IVIA Po 181: Lipopolysaccharide Biosynthesis / Recycling
Organism: Marinomonas posidonica IVIA Po 181
35 reactions and 28 genes.
The model file names no subsystems; reactions are grouped by the subsystem or pathway that their identifiers have in BiGG, VMH, KEGG or MetaCyc, so a group may be only a fragment of its pathway.

- D-Arabinose 5-phosphate + H2O + Phosphoenolpyruvate -> 3-Deoxy-D-manno-octulosonate 8-phosphate + Phosphate in the cytosol. 3-deoxy -D-manno-octulosonic -acid 8-phosphate synthase (EC 2.5.1.55), encoded by WP_013797226.1.
- H2O + 3-Deoxy-D-manno-octulosonate 8-phosphate -> 3-Deoxy-D-manno-2-octulosonate + Phosphate in the cytosol. 3-deoxy-manno-octulosonate-8-phosphatase (EC 3.1.3.45), encoded by WP_013797225.1.
- CTP + 3-Deoxy-D-manno-2-octulosonate -> CMP-3-deoxy-D-manno-octulosonate + Diphosphate in the cytosol. 3-deoxy-manno-octulosonate cytidylyltransferase (EC 2.7.7.38), encoded by WP_013797224.1.
- CMP-3-deoxy-D-manno-octulosonate + 2,3,2'3'-Tetrakis(beta-hydroxymyristoyl)-D-glucosaminyl-1,6-beta-D-glucosamine 1,4'-bisphosphate -> CMP + H+ + KDO-lipid IV(A) in the cytosol. 3-deoxy-D-manno-octulosonic acid transferase (EC 2.4.99.12), encoded by WP_013795312.1.
- CMP-3-deoxy-D-manno-octulosonate + KDO-lipid IV(A) -> CMP + H+ + KDO(2)-lipid IV(A) in the cytosol. 3-deoxy-D-manno-octulosonic acid transferase (EC 2.4.99.13), encoded by WP_013795312.1.
- Dodecanoyl-ACP (n-C12:0ACP) + KDO(2)-lipid IV(A) -> Acyl carrier protein + KDO(2)-lipid IV(A) with laurate in the cytosol. Endotoxin Synthesis (lauroyl transferase) (EC 2.3.1.241), encoded by WP_013796630.1.
- (R)-3-Hydroxytetradecanoyl-[acyl-carrier protein] + UDP-N-acetyl-D-glucosamine <-> Acyl carrier protein + UDP-3-O-(3-hydroxytetradecanoyl)-N-acetylglucosamine in the cytosol. UDP-N-acetylglucosamine acyltransferase (EC 2.3.1.129), encoded by WP_013797121.1 or (WP_013796367.1 and WP_013797121.1).
- H2O + UDP-3-O-(3-hydroxytetradecanoyl)-N-acetylglucosamine -> Acetate + UDP-3-O-(3-hydroxytetradecanoyl)-D-glucosamine in the cytosol. UDP-3-O-acetylglucosamine deacetylase (EC 3.5.1.108), encoded by WP_013795980.1.
- (R)-3-Hydroxytetradecanoyl-[acyl-carrier protein] + UDP-3-O-(3-hydroxytetradecanoyl)-D-glucosamine -> Acyl carrier protein + H+ + UDP-2,3-bis(3-hydroxytetradecanoyl)glucosamine in the cytosol. UDP-3-O-(3-hydroxymyristoyl)glucosamine acyltransferase (EC 2.3.1.191), encoded by WP_013797123.1.
- 2,3-Bis(3-hydroxytetradecanoyl)-beta-D-glucosaminyl 1-phosphate + UDP-2,3-bis(3-hydroxytetradecanoyl)glucosamine -> H+ + Lipid A Disaccharide + UDP in the cytosol. Lipid A disaccaride synthase (EC 2.4.1.182), encoded by WP_013797120.1.
- ATP + Lipid A Disaccharide -> ADP + H+ + 2,3,2'3'-Tetrakis(beta-hydroxymyristoyl)-D-glucosaminyl-1,6-beta-D-glucosamine 1,4'-bisphosphate in the cytosol. Tetraacyldisaccharide 4'kinase (EC 2.7.1.130), encoded by WP_013796349.1.
- H2O + UDP-2,3-bis(3-hydroxytetradecanoyl)glucosamine -> 2 H+ + 2,3-Bis(3-hydroxytetradecanoyl)-beta-D-glucosaminyl 1-phosphate + UMP in the cytosol. UDP-sugar hydrolase (EC 3.6.1.54), encoded by WP_013796397.1 or WP_013797495.1 or WP_013797919.1.
- KDO(2)-lipid IV(A) with laurate + Myristoyl-ACP (n-C14:0ACP) -> Acyl carrier protein + KDO(2)-lipid (A) in the cytosol. Endotoxin Synthesis (myristoyl transferase) (EC 2.3.1.243), encoded by WP_013794593.1.
- ADP-L-glycero-D-manno-heptose + KDO(2)-lipid (A) -> ADP + H+ + Heptosyl-kdo2-lipidA in the cytosol. Heptosyltransferase I (LPS core synthesis) (EC 2.4), encoded by WP_013796628.1.
- ADP-L-glycero-D-manno-heptose + Heptosyl-kdo2-lipidA -> ADP + H+ + Heptosyl-heptosyl-kdo2-lipidA in the cytosol. Heptosyltransferase II (LPS core synthesis) (EC 2), encoded by WP_013795307.1.
- Heptosyl-heptosyl-kdo2-lipidA + UDPglucose -> H+ + UDP + Glucosyl-heptosyl-heptosyl-kdo2-lipidA in the cytosol. Glucosyltransferase (LPS core synthesis) (glucosyl-(1->4Hep1)-heptosyl-(1->3)-heptosyl-(1->5)-kdo2-lipidA), encoded by WP_013795304.1.
- ADP-L-glycero-D-manno-heptose + Glucosyl-heptosyl-heptosyl-kdo2-lipidA -> ADP + H+ + Heptosyl-glucosyl-heptosyl-heptosyl-kdo2-lipidA in the cytosol. Heptosyltransferase (LPS core synthesis) (heptosyl-(1->3Hep2)-glucosyl-(1->4Hep1)-heptosyl-(1->3)-heptosyl-(1->5)-kdo2-lipidA), no gene assigned.
- ATP [cytosol] + H2O [cytosol] + Heptosyl-glucosyl-heptosyl-heptosyl-kdo2-lipidA [cytosol] -> ADP [cytosol] + H+ [cytosol] + Phosphate [cytosol] + Heptosyl-glucosyl-heptosyl-heptosyl-kdo2-lipidA [periplasm]. Geobacter metallireucens modelified lipid A transport via ABC system (periplasm), encoded by WP_013796569.1.
- Undecaprenyl phosphate-4-amino-4-deoxy-L-arabinose + Heptosyl-glucosyl-heptosyl-heptosyl-kdo2-lipidA -> Undecaprenyl phosphate + 4-Amino-4-deoxy-L-arabinose modified core oligosaccharide lipid A (G. metallireducens, variant 1) in the periplasm. 4-amino-4-deoxy-L-arabinotransferase (LPS lipid A modification, periplasmic face of membrane)), encoded by WP_013795924.1.
- ATP [cytosol] + H2O [cytosol] + 4-Amino-4-deoxy-L-arabinose modified core oligosaccharide lipid A (G. metallireducens, variant 1) [periplasm] -> ADP [cytosol] + H+ [cytosol] + Phosphate [cytosol] + 4-Amino-4-deoxy-L-arabinose modified core oligosaccharide lipid A (G. metallireducens, variant 1) [extracellular space]. G. metallireducens core lipid A transport via ABC system (periplasm to extracellular), no gene assigned.
- Undecaprenyl phosphate [periplasm] -> Undecaprenyl phosphate [cytosol]. Undecaprenyl phosphate transport (cytoplasm to periplasm), no gene assigned.
- ATP [cytosol] + H2O [cytosol] + KDO(2)-lipid (A) [cytosol] -> ADP [cytosol] + H+ [cytosol] + Phosphate [cytosol] + KDO(2)-lipid (A) [periplasm]. Lipid A transport via ABC system (periplasm), encoded by WP_013795311.1 or WP_013795767.1 or WP_013796569.1.
- KDO(2)-lipid (A) [periplasm] -> KDO(2)-lipid (A) [extracellular space]. Lipid A transport via vector (periplasm to extracellular), no gene assigned.
- Cis-hexadec-9-enoyl-[acyl-carrier protein] (n-C16:1) + KDO(2)-lipid IV(A) -> Acyl carrier protein + KDO(2)-lipid IV(A) with palmitoleoyl in the cytosol. Endotoxin Synthesis (palmitoleoyl ACP), encoded by WP_013796630.1.
- KDO(2)-lipid IV(A) with palmitoleoyl + Myristoyl-ACP (n-C14:0ACP) -> Acyl carrier protein + Cold adapted KDO(2)-lipid (A) in the cytosol. Endotoxin Synthesis (myristoyl transferase), encoded by WP_013794593.1.
- ATP [cytosol] + H2O [cytosol] + Cold adapted KDO(2)-lipid (A) [cytosol] -> ADP [cytosol] + H+ [cytosol] + Phosphate [cytosol] + Cold adapted KDO(2)-lipid (A) [periplasm]. Lipid (cold) A transport via ABC system (periplasm), encoded by WP_013795311.1 or WP_013795767.1.
- Cold adapted KDO(2)-lipid (A) [periplasm] -> Cold adapted KDO(2)-lipid (A) [extracellular space]. Cold lipid A transport via vector (periplasm to extracellular), no gene assigned.
- Sedoheptulose 7-phosphate -> D-Glycero-D-manno-heptose 7-phosphate in the cytosol. Sedoheptulose 7-phosphate isomerase (EC 5.3.1.28), encoded by WP_013796470.1 or WP_013797261.1.
- ATP + D-Glycero-D-manno-heptose 7-phosphate -> ADP + D-Glycero-D-manno-heptose 1,7-bisphosphate + H+ in the cytosol. D-glycero-D-manno-heptose 7-phosphate kinase, encoded by WP_049782748.1.
- D-Glycero-D-manno-heptose 1,7-bisphosphate + H2O -> D-Glycero-D-manno-heptose 1-phosphate + Phosphate in the cytosol. D-glycero-D-manno-heptose 1,7-bisphosphate phosphatase, no gene assigned.
- ATP + D-Glycero-D-manno-heptose 1-phosphate + H+ -> ADP-D-glycero-D-manno-heptose + Diphosphate in the cytosol. D-glycero-D-manno-hepose 1-phosphate adenyltransferase (EC 2.7.7.70), encoded by WP_049782748.1.
- ADP-D-glycero-D-manno-heptose -> ADP-L-glycero-D-manno-heptose in the cytosol. ADP-D-glycero-D-manno-heptose epimerase (EC 5.1.3.20), encoded by WP_013795019.1 or WP_013795308.1.
- NAD+ + UDP-D-glucuronate -> CO2 + NADH + UDP-4-keto-pyranose in the cytosol. UDP-glucuronate C-4'' decarboxylase (EC 1.1.1.305), no gene assigned.
- L-Glutamate + UDP-4-keto-pyranose <-> 2-Oxoglutarate + Uridine 5''-diphospho-{beta}-4-deoxy-4-amino-L-arabinose in the cytosol. UDP-4''-ketopentose:UDP-4-amino-4-deoxy-L-arabinose aminotransferase (EC 2.6.1.87), encoded by WP_013797281.1.
- Undecaprenyl phosphate-4-amino-4-deoxy-L-arabinose [cytosol] -> Undecaprenyl phosphate-4-amino-4-deoxy-L-arabinose [periplasm]. Transport (cytoplasm to periplasm), no gene assigned.